Xylan degradation in Cylindrobasidium torrendii FP15055 ss-10

Class: Glycan degradation. Proteins placed by automatic annotation (unreviewed entries).

Other members. Genes: CYLTODRAFT_172071 (A0A0D7BKS2)
